LPS lipid A biosynthesis in Paraburkholderia lycopersici

Class: Bacterial outer membrane biogenesis. Proteins placed by automatic annotation (unreviewed entries).

Member: UDP-N-acetylglucosamine diphosphorylase (EC 2.7.7.23); glucosamine-1-phosphate N-acetyltransferase (EC 2.3.1.157). Genes: glmU (SAMN05421548_11629, A0A1G6SYP3)
  N-acetyl-alpha-D-glucosamine 1-phosphate + UTP + H(+) = UDP-N-acetyl-alpha-D-glucosamine + diphosphate [RHEA:13509]
  alpha-D-glucosamine 1-phosphate + acetyl-CoA = N-acetyl-alpha-D-glucosamine 1-phosphate + CoA + H(+) [RHEA:13725]
Member: UDP-3-O-(3-hydroxymyristoyl)glucosamine N-acyltransferase (EC 2.3.1.191). Genes: lpxD (SAMN05421548_10385, A0A1G6HS42)
  a UDP-3-O-[(3R)-3-hydroxyacyl]-alpha-D-glucosamine + a (3R)-hydroxyacyl-[ACP] = a UDP-2-N,3-O-bis[(3R)-3-hydroxyacyl]-alpha-D-glucosamine + holo-[ACP] + H(+) [RHEA:53836]
Member: lipid-A-disaccharide synthase (EC 2.4.1.182). Genes: lpxB (SAMN05421548_10382, A0A1G6HR01)
  a lipid X + a UDP-2-N,3-O-bis[(3R)-3-hydroxyacyl]-alpha-D-glucosamine = a lipid A disaccharide + UDP + H(+) [RHEA:67828]
